Gluconeogenesis in Croceibacter atlanticus HTCC2559

Class: Carbohydrate biosynthesis. Proteins placed by automatic annotation (unreviewed entries).

Member: fructose-bisphosphatase (EC 3.1.3.11). Genes: fbp (CA2559_02300, A3U5N2)
  beta-D-fructose 1,6-bisphosphate + H2O = beta-D-fructose 6-phosphate + phosphate [RHEA:11064]
Member: glucose-6-phosphate isomerase (EC 5.3.1.9). Genes: pgi (CA2559_05125, A3U797)
  alpha-D-glucose 6-phosphate = beta-D-fructose 6-phosphate [RHEA:11816]
Member: triose-phosphate isomerase (EC 5.3.1.1). Genes: tpiA (CA2559_13483, A3UB69)
  D-glyceraldehyde 3-phosphate = dihydroxyacetone phosphate [RHEA:18585]
Member: phosphoenolpyruvate carboxykinase (ATP) (EC 4.1.1.49). Genes: pckA (CA2559_01655, A3U5A3)
  oxaloacetate + ATP = phosphoenolpyruvate + ADP + CO2 [RHEA:18617]
Member: pyruvate carboxylase (EC 6.4.1.1). Genes: CA2559_10083 (A3U989)
  hydrogencarbonate + pyruvate + ATP = oxaloacetate + ADP + phosphate + H(+) [RHEA:20844]
